Pyrimidine salvage in cyanobacterium endosymbiont of Epithemia turgida

Genome GCF_000829235.1 (Cyanobacteriota); 5 of 11 orthologous groups present.

- Upp, Uracil phosphoribosyltransferase (COG0035; EC 2.4.2.9): ETSB_RS07335 (WP_044107185.1, 216 aa)
  UMP + diphosphate = 5-phospho-alpha-D-ribose 1-diphosphate + uracil
- PyrR, Uracil phosphoribosyltransferase (COG2065; EC 2.4.2.9): ETSB_RS06185 (WP_044107660.1, 174 aa)
  UMP + diphosphate = 5-phospho-alpha-D-ribose 1-diphosphate + uracil
- Udk, Uridine kinase (COG0572; EC 2.7.1.48): ETSB_RS06955 (WP_044107676.1, 332 aa)
  (1) uridine + ATP = UMP + ADP + H(+). (2) cytidine + ATP = CMP + ADP + H(+)
- NrdB, Ribonucleotide reductase beta subunit (COG0208; EC 1.17.4.1): ETSB_RS03895 (WP_044106409.1, 355 aa)
  a 2'-deoxyribonucleoside 5'-diphosphate + [thioredoxin]-disulfide + H2O = a ribonucleoside 5'-diphosphate + [thioredoxin]-dithiol
- NrdA, Ribonucleotide reductase alpha subunit (COG0209; EC 1.17.4.1): ETSB_RS03900 (WP_044106411.1, 770 aa)
  a 2'-deoxyribonucleoside 5'-diphosphate + [thioredoxin]-disulfide + H2O = a ribonucleoside 5'-diphosphate + [thioredoxin]-dithiol
Not found in this genome: Cdd (COG0295), SsnA (COG0402), DeoA (COG0213), Tdk (COG1435), Udp (COG2820), URH1 (COG1957)
